Valine, leucine, and isoleucine metabolism in Geobacter daltonii FRC 32
Subsystem of EMBL GEMs Geobacter daltonii FRC 32, a genome-scale metabolic model of Geobacter daltonii FRC 32. It holds 15 reactions and 10 genes.
The model file names no subsystems; reactions are grouped by the subsystem or pathway that their identifiers have in BiGG, VMH, KEGG or MetaCyc, so a group may be only a fragment of its pathway.

reaction | equation | compartment | EC | gene rule | PMID
ACLS: Acetolactate synthase | H+ + 2 Pyruvate -> (S)-2-Acetolactate + CO2 | cytosol | 2.2.1.6 | WP_012646596.1 and WP_012646597.1 | -
KARA1: Ketol-acid reductoisomerase (2,3-dihydroxy-3-methylbutanoate) | (R)-2,3-Dihydroxy-3-methylbutanoate + NADP+ <-> (S)-2-Acetolactate + H+ + NADPH | cytosol | 1.1.1.86 | WP_012646595.1 | -
DHAD1: Dihydroxy-acid dehydratase (2,3-dihydroxy-3-methylbutanoate) | (R)-2,3-Dihydroxy-3-methylbutanoate -> 3-Methyl-2-oxobutanoate + H2O | cytosol | 4.2.1.9 | WP_012646598.1 | -
IPPS: 2-isopropylmalate synthase | 3-Methyl-2-oxobutanoate + Acetyl-CoA + H2O -> 3-Carboxy-3-hydroxy-4-methylpentanoate + CoA + H+ | cytosol | 2.3.3.13 | WP_012646592.1 | -
IPPMIb: 2-isopropylmalate hydratase | 2-Isopropylmaleate + H2O <-> 3-Carboxy-3-hydroxy-4-methylpentanoate | cytosol | 4.2.1.33 | WP_012646626.1 and WP_012646627.1 | -
VALTA: Valine transaminase | 2-Oxoglutarate + L-Valine <-> 3-Methyl-2-oxobutanoate + L-Glutamate | cytosol | 2.6.1.6 | WP_012645885.1 | -
ILETA: Isoleucine transaminase | 2-Oxoglutarate + L-Isoleucine <-> (S)-3-Methyl-2-oxopentanoate + L-Glutamate | cytosol | 2.6.1.42 | WP_012645885.1 | -
LEUTA: Leucine transaminase | 2-Oxoglutarate + L-Leucine <-> 4-Methyl-2-oxopentanoate + L-Glutamate | cytosol | 2.6.1.67 | WP_012645885.1 | -
IPMD: 3-isopropylmalate dehydrogenase | 3-Carboxy-2-hydroxy-4-methylpentanoate + NAD+ -> 3-Carboxy-4-methyl-2-oxopentanoate + H+ + NADH | cytosol | 1.1.1.85 | WP_012648720.1 | -
OMCDC: 2-Oxo-4-methyl-3-carboxypentanoate decarboxylation | 3-Carboxy-4-methyl-2-oxopentanoate + H+ -> 4-Methyl-2-oxopentanoate + CO2 | cytosol | 1.1.1.85 | none (spontaneous) | -
IPPMIa: 3-isopropylmalate dehydratase | 3-Carboxy-2-hydroxy-4-methylpentanoate <-> 2-Isopropylmaleate + H2O | cytosol | 4.2.1.33 | WP_012646626.1 and WP_012646627.1 | -
THRD_L: L-threonine deaminase | L-Threonine -> 2-Oxobutanoate + Ammonium | cytosol | 4.3.1.19 | WP_012645796.1 | -
ACHBS: 2-aceto-2-hydroxybutanoate synthase | 2-Oxobutanoate + H+ + Pyruvate -> (S)-2-Aceto-2-hydroxybutanoate + CO2 | cytosol | 2.2.1.6 | WP_012646596.1 and WP_012646597.1 | -
KARA2: Ketol-acid reductoisomerase (2-Acetolactate) | (S)-2-Aceto-2-hydroxybutanoate + H+ + NADPH <-> (R)-2,3-Dihydroxy-3-methylpentanoate + NADP+ | cytosol | 1.1.1.86 | WP_012646595.1 | -
DHAD2: Dihydroxy-acid dehydratase (2,3-dihydroxy-3-methylpentanoate) | (R)-2,3-Dihydroxy-3-methylpentanoate -> (S)-3-Methyl-2-oxopentanoate + H2O | cytosol | 4.2.1.9 | WP_012646598.1 | -

Genes: WP_012646596.1, WP_012646597.1, WP_012646598.1, WP_012645885.1, WP_012648720.1, WP_012646626.1, WP_012646627.1, WP_012646592.1, WP_012646595.1, WP_012645796.1